EMBL GEMs Photobacterium profundum SS9: NAD Metabolism
Organism: Photobacterium profundum SS9
4 reactions and 2 genes.
The model file names no subsystems; reactions are grouped by the subsystem or pathway that their identifiers have in BiGG, VMH, KEGG or MetaCyc, so a group may be only a fragment of its pathway.

reaction | equation | compartment | EC | gene rule | PMID
NADS2: Nicotinate-mononucleotide adenylyltransferase | ATP + Deamino-NAD+ + L-Glutamine + H2O => AMP + L-Glutamate + H+ + NAD+ + Diphosphate | cytosol | 6.3.5.1 | WP_011220984.1 | -
NMNHYD: Nicotinamide ribonucleotide phosphohydrolase | H2O + NMN => Phosphate + N Ribosylnicotinamide C11H15N2O5 | cytosol | 3.1.3.5 | WP_011217795.1 | -
NP1: Nucleotide phosphatase | H+ + Nicotinate + Alpha-D-Ribose 1-phosphate => Phosphate + Nicotinate D-ribonucleoside | cytosol | 2.4.2.1 | - | -
NICRNS: Nicotinate D-ribonucleotide synthase (ATP) | ATP + Nicotinate D-ribonucleoside => ADP + H+ + Nicotinate D-ribonucleotide | cytosol | 2.7.1.173 | WP_011217795.1 | -

Genes: WP_011220984.1, WP_011217795.1